Organism: Burkholderia multivorans ATCC 17616. Proteins placed by automatic annotation (unreviewed entries).

Sub-pathway: acetoacetate from (S)-3-hydroxy-3-methylglutaryl-CoA
Step 1 of 1: hydroxymethylglutaryl-CoA lyase (EC 4.1.3.4). Genes: hmgL (BMULJ_00279, A0A0H3KBF2)
  (3S)-3-hydroxy-3-methylglutaryl-CoA = acetoacetate + acetyl-CoA [RHEA:24404]

Pathway: (S)-3-hydroxy-3-methylglutaryl-CoA degradation (metabolic intermediate metabolism) in Burkholderia multivorans ATCC 17616.
